GMP biosynthesis in Syphacia muris

Class: Purine metabolism. Proteins placed by automatic annotation (unreviewed entries).

Other members. Genes: A0A0N5AD94, A0A0N5AHB7
